One subsystem of 16bestgem Heterosigma akashiwo, a genome-scale metabolic model of Heterosigma akashiwo: 4 reactions and 52 genes.

1. nucleoside-triphosphate diphosphatase
   dUTP + H2O → H+ + dUMP + diphosphate  (cytosol)
   Genes: (H_akashiwo_Contig107_22_1) or (H_akashiwo_Contig641_3_1) or (H_akashiwo_Contig255_1_1) or (H_akashiwo_Contig1431_2_1 and H_akashiwo_Contig737_4_1 and H_akashiwo_Contig2195_1_1) or (H_akashiwo_Contig2595_1_1 and H_akashiwo_Contig622_5_1) or (H_akashiwo_Contig53_40_1) or (H_akashiwo_Contig584_4_1 and H_akashiwo_Contig746_4_1) or (H_akashiwo_Contig1719_2_1) or (H_akashiwo_Contig1878_4_1 and H_akashiwo_Contig2001_3_1) or (H_akashiwo_Contig1431_2_1 and H_akashiwo_Contig2195_1_1) or (H_akashiwo_Contig2558_6_1) or (H_akashiwo_Contig737_4_1) or (H_akashiwo_Contig529_14_1) or (H_akashiwo_Contig90_27_1) or (H_akashiwo_Contig87_7_1 and H_akashiwo_Contig3026_1_1) or (H_akashiwo_Contig3122_2_1) or (H_akashiwo_Contig34_1_1)

2. 5,10-Methylenetetrahydrofolate:dUMP C-methyltransferase
   a 5,10-methylenetetrahydrofolate + dUMP → dTMP + a 7,8-dihydrofolate  (cytosol)
   Genes: (H_akashiwo_Contig1234_7_1 and H_akashiwo_Contig1093_4_1) or (H_akashiwo_Contig98_1_1) or (H_akashiwo_Contig1021_1_1) or (H_akashiwo_Contig916_5_1)

3. ATP:dTMP phosphotransferase
   ATP + dTMP → ADP + dTDP  (cytosol)
   Genes: H_akashiwo_Contig17_71_1

4. nucleoside diphosphate kinase
   ATP + dTDP → dTTP + ADP  (cytosol)
   Genes: (H_akashiwo_Contig162_14_1) or (H_akashiwo_Contig6_66_1) or (H_akashiwo_Contig433_1_1) or (H_akashiwo_Contig349_19_1) or (H_akashiwo_Contig19_37_1) or (H_akashiwo_Contig1741_3_1) or (H_akashiwo_Contig2049_2_1) or (H_akashiwo_Contig1545_3_1) or (H_akashiwo_Contig1835_4_1) or (H_akashiwo_Contig751_1_1) or (H_akashiwo_Contig1906_1_1) or (H_akashiwo_Contig19_37_1 and H_akashiwo_Contig636_3_1 and H_akashiwo_Contig1741_3_1 and H_akashiwo_Contig2049_2_1) or (H_akashiwo_Contig886_5_1 and H_akashiwo_Contig556_12_1) or (H_akashiwo_Contig350_5_1 and H_akashiwo_Contig2113_2_1) or (H_akashiwo_Contig1796_13_1 and H_akashiwo_Contig693_1_1) or (H_akashiwo_Contig1283_2_1 and H_akashiwo_Contig673_2_1 and H_akashiwo_Contig69_17_1 and H_akashiwo_Contig441_7_1) or (H_akashiwo_Contig364_20_1) or (H_akashiwo_Contig43_46_1) or (H_akashiwo_Contig1428_6_1)

Subsystem: pyrimidine deoxyribonucleotides de novo biosynthesis II